Nucleotide excision repair - Fibrobacter succinogenes
KEGG pathway fsu03420
Organism: Fibrobacter succinogenes (Prokaryotes > Bacteria > Fibrobacterota > Fibrobacter)
Derived from the reference map by orthology, which does not show that the pathway is active here.
Class: Genetic Information Processing > Replication and repair

## Genes
- Fisuc_2859: transcription-repair coupling factor [K03723; EC 5.6.2.4]
- Fisuc_0596: excinuclease ABC, A subunit [K03701]
- Fisuc_2466: ABC transporter related protein [K03701]
- Fisuc_0766: excinuclease ABC, B subunit [K03702]
- Fisuc_1231: excinuclease ABC, C subunit [K03703]
- Fisuc_2539: UvrD/REP helicase [K03657; EC 5.6.2.4]
- Fisuc_0276: UvrD/REP helicase [K03657; EC 5.6.2.4]
- Fisuc_0692: UvrD/REP helicase [K03657; EC 5.6.2.4]
- Fisuc_0127: DNA ligase, NAD-dependent [K01972; EC 6.5.1.2]
- Fisuc_2146: type III restriction protein res subunit [K10843; EC 5.6.2.4]
